Sec pathway in Caldisericum exile AZM16c01

Genome GCF_000284335.1 (Other_Bacteria); 6 of 9 orthologous groups present.

- SecA, Preprotein translocase subunit SecA (COG0653): CSE_RS05110 (WP_014453579.1, 809 aa)
- SecE, Preprotein translocase subunit SecE (COG0690): CSE_RS05320 (WP_014453621.1, 83 aa)
- SecY, Preprotein translocase subunit SecY (COG0201): CSE_RS05470 (WP_014453645.1, 422 aa)
- Srp, Signal recognition particle GTPase Srp/Ffh (COG0541): CSE_RS02645 (WP_269446134.1, 428 aa)
- FtsY, Signal recognition particle GTPase FtsY (COG0552): CSE_RS02655 (WP_014453103.1, 277 aa)
- YidC, Membrane protein insertase Oxa1/YidC/SpoIIIJ (COG0706): CSE_RS08045 (WP_014454010.1, 378 aa)
Not found in this genome: SecB (COG1952), SecG (COG1314), Oxa1 (COG1422)
